Citrate cycle (TCA cycle) - Campylobacter ornithocola
KEGG pathway coj00020
Organism: Campylobacter ornithocola (Prokaryotes > Bacteria > Campylobacterota > Campylobacter)
Projected from a reference pathway through KEGG orthologs, so not all of it need apply to this organism.
Class: Metabolism > Carbohydrate metabolism

## Citrate cycle, second carbon oxidation, 2-oxoglutarate => oxaloacetate (module M00011, partly present)
1) 2-Oxoglutarate + Enzyme N6-(lipoyl)lysine => [Dihydrolipoyllysine-residue succinyltransferase] S-succinyldihydrolipoyllysine. Reaction R00621 then R03316 or R01700. No gene is listed for this step.
2) [Dihydrolipoyllysine-residue succinyltransferase] S-succinyldihydrolipoyllysine <=> Succinyl-CoA + Enzyme N6-(dihydrolipoyl)lysine. Reaction R02570. No gene is listed for this step.
3) Enzyme N6-(dihydrolipoyl)lysine <=> Enzyme N6-(lipoyl)lysine. Reaction R07618. No gene is listed for this step.
Alternative to steps 1-2: 2-Oxoglutarate <=> Succinyl-CoA. 2 Reduced ferredoxin + Succinyl-CoA + CO2 + 2 H+ <=> 2 Oxidized ferredoxin + 2-Oxoglutarate + CoA (R01197, EC 1.2.7.11, 1.2.7.3). Catalysed by 2-oxoglutarate/2-oxoacid ferredoxin oxidoreductase subunit alpha: oorA (CORN_0915); 2-oxoglutarate/2-oxoacid ferredoxin oxidoreductase subunit beta: oorB (CORN_0914); 2-oxoglutarate ferredoxin oxidoreductase subunit delta: oorD (CORN_0916); 2-oxoglutarate ferredoxin oxidoreductase subunit gamma: oorC (CORN_0913).
4) Succinyl-CoA <=> Succinate. Reaction R00405 or R00432 or R00727 or R10343. No gene is listed for this step.
5) Succinate <=> Fumarate. Quinone + Succinate <=> Hydroquinone + Fumarate (R02164, EC 1.3.5.1). Catalysed by succinate dehydrogenase flavoprotein subunit: frdA (CORN_0338); succinate dehydrogenase iron-sulfur subunit: frdB (CORN_0339); succinate dehydrogenase subunit C: frdC (CORN_0337).
6) Fumarate <=> (S)-Malate. (S)-Malate <=> Fumarate + H2O (R01082, EC 4.2.1.2). Catalysed by fumarate hydratase, class II: fumC (CORN_0431).
7) (S)-Malate => Oxaloacetate. (S)-Malate + NAD+ <=> Oxaloacetate + NADH + H+ (R00342, EC 1.1.1.37). Catalysed by malate dehydrogenase: mdh (CORN_0917). Alternatively: (S)-Malate + Quinone <=> Oxaloacetate + Hydroquinone (R00361, EC 1.1.5.4). Catalysed by malate dehydrogenase (quinone): mqo (CORN_0497).

## Further reactions
Pyruvate <=> Acetyl-CoA. 2 Reduced ferredoxin + Acetyl-CoA + CO2 + 2 H+ <=> 2 Oxidized ferredoxin + Pyruvate + CoA (R01196, EC 1.2.7.1, 1.2.7.11). Catalysed by 2-oxoglutarate/2-oxoacid ferredoxin oxidoreductase subunit alpha: oorA; 2-oxoglutarate/2-oxoacid ferredoxin oxidoreductase subunit beta: oorB; pyruvate-ferredoxin/flavodoxin oxidoreductase: por (CORN_0394).
Oxaloacetate => Phosphoenolpyruvate. ATP + Oxaloacetate <=> ADP + Phosphoenolpyruvate + CO2 (R00341, EC 4.1.1.49). Catalysed by phosphoenolpyruvate carboxykinase (ATP): pckA (CORN_1268).
Pyruvate => Oxaloacetate. ATP + Pyruvate + HCO3- <=> ADP + Orthophosphate + Oxaloacetate (R00344, EC 6.4.1.1). Catalysed by pyruvate carboxylase subunit A: pycA (CORN_0609); pyruvate carboxylase subunit B: pycB (CORN_1269).

## Modules complete in this genome
Gluconeogenesis, oxaloacetate => fructose-6P (M00003)
Pyruvate oxidation, pyruvate => acetyl-CoA (M00307)
